Pyruvate metabolism - Pedobacter riviphilus
KEGG pathway prk00620
Organism: Pedobacter riviphilus (Prokaryotes > Bacteria > Bacteroidota > Pedobacter)
Genes are placed on KEGG's reference pathway by orthology. The organism may not use every step.
Class: Metabolism > Carbohydrate metabolism

Pyruvate oxidation, pyruvate => acetyl-CoA (module M00307, complete in this genome):
Step 1: Pyruvate + Thiamin diphosphate => 2-(alpha-Hydroxyethyl)thiamine diphosphate. Pyruvate + Thiamin diphosphate <=> 2-(alpha-Hydroxyethyl)thiamine diphosphate + CO2 (R00014, EC 1.2.4.1). Catalysed by pyruvate dehydrogenase E1 component subunit alpha: pdhA (H9N25_18895); pyruvate dehydrogenase E1 component subunit beta: H9N25_18190.
Step 2: 2-(alpha-Hydroxyethyl)thiamine diphosphate + Enzyme N6-(lipoyl)lysine <=> [Dihydrolipoyllysine-residue acetyltransferase] S-acetyldihydrolipoyllysine + Thiamin diphosphate (R03270, EC 1.2.4.1). Catalysed by pyruvate dehydrogenase E1 component subunit alpha: pdhA; pyruvate dehydrogenase E1 component subunit beta: H9N25_18190.
Step 3: [Dihydrolipoyllysine-residue acetyltransferase] S-acetyldihydrolipoyllysine <=> Acetyl-CoA + Enzyme N6-(dihydrolipoyl)lysine. Acetyl-CoA + Enzyme N6-(dihydrolipoyl)lysine <=> CoA + [Dihydrolipoyllysine-residue acetyltransferase] S-acetyldihydrolipoyllysine (R02569, EC 2.3.1.12). Catalysed by pyruvate dehydrogenase E2 component (dihydrolipoyllysine-residue acetyltransferase): H9N25_18900.
  Alternative to steps 1-3: Pyruvate => Acetyl-CoA. Pyruvate + CoA + NAD+ <=> Acetyl-CoA + CO2 + NADH + H+ (R00209, EC 1.2.1.104). Catalysed by pyruvate dehydrogenase E1 component subunit alpha: pdhA; pyruvate dehydrogenase E1 component subunit beta: H9N25_18190; dihydrolipoyl dehydrogenase: lpdA (H9N25_05495), lpdA (H9N25_21075), lpdA (H9N25_23025); pyruvate dehydrogenase E2 component (dihydrolipoyllysine-residue acetyltransferase): H9N25_18900.
Step 4: Enzyme N6-(dihydrolipoyl)lysine <=> Enzyme N6-(lipoyl)lysine. Enzyme N6-(dihydrolipoyl)lysine + NAD+ <=> Enzyme N6-(lipoyl)lysine + NADH + H+ (R07618, EC 1.8.1.4). Catalysed by dihydrolipoyl dehydrogenase: lpdA.

Phosphate acetyltransferase-acetate kinase pathway, acetyl-CoA => acetate (module M00579, complete in this genome):
Step 1: Acetyl-CoA <=> Acetyl phosphate. Acetyl-CoA + Orthophosphate <=> CoA + Acetyl phosphate (R00230, EC 2.3.1.8). Catalysed by phosphate acetyltransferase: pta (H9N25_09985).
Step 2: Acetyl phosphate <=> Acetate. ATP + Acetate <=> ADP + Acetyl phosphate (R00315, EC 2.7.2.1). Catalysed by acetate kinase: H9N25_09990.

CAM (Crassulacean acid metabolism), dark (module M00168, complete in this genome):
Step 1: Phosphoenolpyruvate + CO2 => Oxaloacetate. Orthophosphate + Oxaloacetate <=> H2O + Phosphoenolpyruvate + CO2 (R00345, EC 4.1.1.31). Catalysed by phosphoenolpyruvate carboxylase: H9N25_20330.
Step 2: Oxaloacetate <=> (S)-Malate. (S)-Malate + NAD+ <=> Oxaloacetate + NADH + H+ (R00342, EC 1.1.1.37). Catalysed by malate dehydrogenase: mdh (H9N25_03320).

Further reactions:
  (S)-Malate <=> Pyruvate + CO2. (S)-Malate + NADP+ <=> Pyruvate + CO2 + NADPH + H+ (R00216, EC 1.1.1.40). Catalysed by malate dehydrogenase (oxaloacetate-decarboxylating)(NADP+): H9N25_18340.
  Phosphoenolpyruvate => Pyruvate. ATP + Pyruvate <=> ADP + Phosphoenolpyruvate (R00200, EC 2.7.1.40). Catalysed by pyruvate kinase: pyk (H9N25_18075).
  Acetyl phosphate => Acetate. Acetyl phosphate + H2O <=> Acetate + Orthophosphate (R00317, EC 3.6.1.7). Catalysed by acylphosphatase: H9N25_18390.
  Acetyl-CoA => Acetoacetyl-CoA. 2 Acetyl-CoA <=> CoA + Acetoacetyl-CoA (R00238, EC 2.3.1.9). Catalysed by acetyl-CoA C-acetyltransferase: H9N25_06725.
  Pyruvate => Acetate. Pyruvate + Ubiquinone + H2O <=> Acetate + Ubiquinol + CO2 (R03145, EC 1.2.5.1). Catalysed by pyruvate dehydrogenase (quinone): H9N25_03365.
  Acetyl-CoA => Malonyl-CoA. ATP + Acetyl-CoA + HCO3- <=> ADP + Orthophosphate + Malonyl-CoA (R00742, EC 6.4.1.2). Catalysed by acetyl-CoA carboxylase carboxyl transferase subunit alpha: H9N25_23540; acetyl-CoA carboxylase carboxyl transferase subunit beta: H9N25_12645; acetyl-CoA carboxylase biotin carboxyl carrier protein: accB (H9N25_17775).
  Acetyl-CoA => alpha-Isopropylmalate. alpha-Isopropylmalate + CoA <=> Acetyl-CoA + 3-Methyl-2-oxobutanoic acid + H2O (R01213, EC 2.3.3.13). Catalysed by 2-isopropylmalate synthase: H9N25_15415.
  Oxaloacetate <=> Phosphoenolpyruvate. ATP + Oxaloacetate <=> ADP + Phosphoenolpyruvate + CO2 (R00341, EC 4.1.1.49). Catalysed by phosphoenolpyruvate carboxykinase (ATP): pckA (H9N25_00475), pckA (H9N25_22415).
  Phosphoenolpyruvate => Pyruvate. Nucleoside triphosphate + Pyruvate <=> NDP + Phosphoenolpyruvate (R02320, EC 2.7.1.40). Catalysed by pyruvate kinase: pyk.
  (S)-Malate <=> Fumarate. (S)-Malate <=> Fumarate + H2O (R01082, EC 4.2.1.2). Catalysed by fumarate hydratase, class II: fumC (H9N25_22765).
  (S)-Malate <=> Oxaloacetate. (S)-Malate + FAD <=> Oxaloacetate + FADH2 (R01257, EC 1.1.5.4). Catalysed by malate dehydrogenase (quinone): mqo (H9N25_00485), H9N25_16645.
  (S)-Lactate => Pyruvate. (S)-Lactate + 2 Ferricytochrome c <=> Pyruvate + 2 Ferrocytochrome c + 2 H+ (R00196, EC 1.1.2.3). Catalysed by L-lactate dehydrogenase (cytochrome): H9N25_08165.
  Ethanol <=> Acetaldehyde. Ethanol + NADP+ <=> Acetaldehyde + NADPH + H+ (R00746, EC 1.1.1.2). Catalysed by alcohol dehydrogenase (NADP+): H9N25_12260.
  Acetaldehyde <=> Acetate. Acetaldehyde + NAD+ + H2O <=> Acetate + NADH + H+ (R00710, EC 1.2.1.3). Catalysed by aldehyde dehydrogenase (NAD+): H9N25_20360.
  Acetaldehyde <=> Acetate. Acetaldehyde + NADP+ + H2O <=> Acetate + NADPH + H+ (R00711, EC 1.2.1.-). Catalysed by aldehyde dehydrogenase: H9N25_14205.
  Ethanol <=> Acetaldehyde. Ethanol + NAD+ <=> Acetaldehyde + NADH + H+ (R00754, EC 1.1.1.1). Catalysed by alcohol dehydrogenase, propanol-preferring: adhP (H9N25_01720).
  (R)-S-Lactoylglutathione => (R)-Lactate. (R)-S-Lactoylglutathione + H2O <=> Glutathione + (R)-Lactate (R01736, EC 3.1.2.6). Catalysed by hydroxyacylglutathione hydrolase: H9N25_19050, H9N25_23890.
  (R)-S-Lactoylglutathione <=> Methylglyoxal. (R)-S-Lactoylglutathione <=> Glutathione + Methylglyoxal (R02530, EC 4.4.1.5). Catalysed by lactoylglutathione lyase: H9N25_22635.

Compounds on the reference map, across all species:
Pyruvate; Acetyl-CoA; Acetate; Oxaloacetate; Succinate; Formate; Thiamin diphosphate; Phosphoenolpyruvate; Malonyl-CoA; Acetaldehyde; Fumarate; (S)-Malate; (S)-Lactate; Acetyl phosphate; (R)-Lactate; Acetoacetyl-CoA; (S)-Lactaldehyde; Ethanol; Methylglyoxal; (R)-Lactaldehyde; (R)-2-Hydroxybutane-1,2,4-tricarboxylate; (R)-2-Ethylmalate; alpha-Isopropylmalate; Acetylenedicarboxylate; (R)-S-Lactoylglutathione; 2-Hydroxyethylenedicarboxylate; 2-(alpha-Hydroxyethyl)thiamine diphosphate; Acetyl adenylate; 2-Propylmalate; Enzyme N6-(lipoyl)lysine; Enzyme N6-(dihydrolipoyl)lysine; [Dihydrolipoyllysine-residue acetyltransferase] S-acetyldihydrolipoyllysine

Modules complete in this genome:
  Phosphate acetyltransferase-acetate kinase pathway, acetyl-CoA => acetate (M00579)
  CAM (Crassulacean acid metabolism), dark (M00168)
  Pyruvate oxidation, pyruvate => acetyl-CoA (M00307)

Related pathways:
  Glycolysis / Gluconeogenesis; Citrate cycle (TCA cycle); Fatty acid biosynthesis; Alanine, aspartate and glutamate metabolism; Glycine, serine and threonine metabolism; Valine, leucine and isoleucine biosynthesis; Lysine biosynthesis; Glyoxylate and dicarboxylate metabolism; Propanoate metabolism; Butanoate metabolism; Nicotinate and nicotinamide metabolism
